Chorismate biosynthesis in Ancylostoma ceylanicum

Class: Metabolic intermediate biosynthesis. Proteins placed by automatic annotation (unreviewed entries).

Other members. Genes: ANCCEY_13089 (A0A0D6LD98)
